Photosynthesis > photophosphorylation > cyclic electron flow > PGR5-PGRL1 complex
Amborella trichopoda, MapMan bin assignment (PLAZA 5.0)

Identifier: 1.1.6.1
Parent bin: Photosynthesis > photophosphorylation > cyclic electron flow
Child terms with annotated genes: Photosynthesis > photophosphorylation > cyclic electron flow > PGR5-PGRL1 complex > component PGR5 (1); Photosynthesis > photophosphorylation > cyclic electron flow > PGR5-PGRL1 complex > component PGRL1 (1)

Photosynthesis > photophosphorylation > cyclic electron flow > PGR5-PGRL1 complex > component PGR5 (1):
- ATR1127G070

Photosynthesis > photophosphorylation > cyclic electron flow > PGR5-PGRL1 complex > component PGRL1 (1):
ATR0661G459
